A KEGG organism pathway
Organism: Indicator indicator (greater honeyguide) (Eukaryotes > Animals > Birds > other Telluraves)
Projected from a reference pathway through KEGG orthologs, so not all of it need apply to this organism.
Only part of this genome's gene assignments is listed here.

## Genes
CFTR (128981058): cystic fibrosis transmembrane conductance regulator [K05031; EC 5.6.1.6]
ABCC8 (128974089): ATP-binding cassette subfamily C (CFTR/MRP) member 8 [K05032]
ABCA1 (128979519): ATP-binding cassette, subfamily A (ABC1), member 1 [K05641]
ABCA3 (128974419): ATP-binding cassette, subfamily A (ABC1), member 3 [K05643]
ABCA4 (128969483): ATP-binding cassette, subfamily A (ABC1), member 4 [K05644]
ABCB1 (128970137): ATP-binding cassette, subfamily B (MDR/TAP), member 1 [K05658; EC 7.6.2.2]
ABCB6 (128967373): ATP-binding cassette, subfamily B (MDR/TAP), member 6 [K05661]
ABCB7 (128972464): ATP-binding cassette, subfamily B (MDR/TAP), member 7 [K05662]
ABCC1 (128974635): ATP-binding cassette, subfamily C (CFTR/MRP), member 1 [K05665; EC 7.6.2.3]
ABCC3 (128976498): ATP-binding cassette, subfamily C (CFTR/MRP), member 3 [K05667]
ABCC5 (128970636): ATP-binding cassette, subfamily C (CFTR/MRP), member 5 [K05668]
128981152: ATP-binding cassette, subfamily C (CFTR/MRP), member 13 [K05670]
ABCC4 (128969055): ATP-binding cassette, subfamily C (CFTR/MRP), member 4 [K05673]
ABCC10 (128980725): ATP-binding cassette, subfamily C (CFTR/MRP), member 10 [K05674]
ABCD2 (128981040): ATP-binding cassette, subfamily D (ALD), member 2 [K05676; EC 7.6.2.4]
ABCD3 (128969232): ATP-binding cassette, subfamily D (ALD), member 3 [K05677; EC 7.6.2.4]
ABCG1 (128981337): ATP-binding cassette, subfamily G (WHITE), member 1 [K05679]
ABCG4 (128977929): ATP-binding cassette, subfamily G (WHITE), member 4 [K05680]
ABCG5 (128980671): ATP-binding cassette, subfamily G (WHITE), member 5 (sterolin 1) [K05683]

Name of this pathway: ABC transporters - Indicator indicator (greater honeyguide)
KEGG pathway iin02010
Class: Environmental Information Processing > Membrane transport
